Cell wall organisation > cellulose > cellulose synthase complex (CSC) > microtubule-dependent CSC insertion > regulatory protein (CMU)
Miscanthus sinensis, MapMan bin assignment (PLAZA 5.0)

Identifier: 21.1.1.4.3
Parent bin: Cell wall organisation > cellulose > cellulose synthase complex (CSC) > microtubule-dependent CSC insertion

Genes assigned to this bin (4):
Misin07G008200 Misin08G004100 Misin08G257800 Misin07G462200
